DNA Replication

Organism: Gallus gallus
Source: Reactome R-GGA-69306; GO: DNA-templated DNA replication (GO:0006261)

Inferred computationally, by protein orthology, from the curated human pathway; names of forms and residue numbers follow that pathway's proteins.

References, PMID: 8223461, 1536007, 1579437, 12045100, 10966477, 11257218

Child pathways:
- DNA Replication Pre-Initiation
- Synthesis of DNA
- Strand-asynchronous mitochondrial DNA replication

Members (sub-pathways included) (112): A0A8V0YLZ9, ADRM1, ANAPC1, ANAPC10, ANAPC16, ANAPC2, ANAPC4, ANAPC5, ANAPC7, CC2D1B, CCNA1, CCNA2, CCNE1, CCNE2, CDC16, CDC23, CDC26, CDC27, CDC45, CDC6, CDC7, CDK2, CDT1, CUL1, DBF4, DNA2, FEN1, FZR1, GMNN, H2A-IX, H2AC32, H2AX, H2B-I, H2B-V, H2B-VII, H2B-VIII, H2BK1, H3-I, H3-IX, H4-I, HIST1H2B5L, KPNA1, KPNA6, KPNB1, LIG1, MCM10, MCM2, MCM3, MCM4, MCM6, MCM8, ORC2, ORC3, ORC4, ORC5, ORC6, PCNA, POLA1, POLA2, POLD2, POLD3, POLD4, POLE, POLE2, POLE3, POLE4, POLG, POLG2, POLRMT, PRIM1, PRIM2, PSMA1, PSMA2, PSMA5, PSMA6, PSMA7, PSMB1, PSMB4, PSMC1, PSMC3, PSMC5, PSMC6, PSMD1, PSMD11, PSMD12, PSMD13, PSMD14, PSMD2, PSMD3, PSMD6, PSMD7, PSMD8, RBX1, RCJMB04_10d20, RCJMB04_2j13, RCJMB04_6b22, RFC1, RFC2, RFC3, RFC4, RFC5, RPA1, RPA2, RPA3, RPS27A, SKP2, SSBP1, TWNK, UBA52, UBE2D1, UBE2E1, cpsmb7